Pathway: Neurotrophin signaling pathway - Panthera pardus (leopard)
KEGG pathway ppad04722
Organism: Panthera pardus (leopard) (Eukaryotes > Animals > Mammals > Carnivora)
Derived from the reference map by orthology, which does not show that the pathway is active here.
Class: Organismal Systems > Nervous system

Interactions and regulation (reference wiring, genes placed by orthology)
NGF activates NTRK1 and NGFR by binding.
NTRK1 activates KIDINS220, SH2B2, SH2B1/SH2B3, SHC1 group (SHC1, SHC2, SHC3, SHC4) and IRS1 by phosphorylation.
NTRK1 activates FRS2 and PLCG1/PLCG2.
NTRK1 binds GRB2, ABL1 and MATK.
FRS2 binds CRK/CRKL.
CRK/CRKL binds RAPGEF1.
RAPGEF1 activates RAP1A/RAP1B/109259557 [RAP1B].
RAP1A/RAP1B/109259557 [RAP1B] activates BRAF.
BRAF activates MAP2K1/MAP2K2.
MAP2K1/MAP2K2 activates MAPK1/MAPK3 by phosphorylation.
MAPK1/MAPK3 activates RPS6KA2 group (RPS6KA2, RPS6KA6, RPS6KA3, RPS6KA1) and RPS6KA5 by phosphorylation.
MAPK1/MAPK3 inhibits HRAS/KRAS/NRAS by phosphorylation.
HRAS/KRAS/NRAS activates RAF1/BRAF and PIK3R2 group (PIK3R2, PIK3R3, PIK3R1, PIK3CB, PIK3CD, PIK3CA).
HRAS/KRAS/NRAS indirectly activates MAP3K3.
HRAS/KRAS/NRAS indirectly activates MAPK11 group (MAPK11, MAPK12, MAPK14, MAPK13) by phosphorylation.
MAP3K3 activates MAP2K5 by phosphorylation.
MAP2K5 activates MAPK7 by phosphorylation.
MAPK7 activates RPS6KA2 group by phosphorylation.
RPS6KA2 group activates ATF4 by phosphorylation.
RPS6KA2 group inhibits HRAS/KRAS/NRAS by phosphorylation.
ATF4 induces expression of BCL2.
RAF1/BRAF activates MAP2K1/MAP2K2 by phosphorylation.
MAPK11 group activates MAPKAPK2 by phosphorylation.
MAPKAPK2 activates ATF4.
PIK3R2 group activates AKT3/AKT2/AKT1 and PDPK1 via Phosphatidylinositol-3,4,5-trisphosphate.
PDPK1 activates AKT3/AKT2/AKT1.
AKT3/AKT2/AKT1 indirectly phosphorylates NFKBIB group (NFKBIB, NFKBIA, NFKBIE, 109269589 [NFKBIB]).
AKT3/AKT2/AKT1 inhibits FOXO3, BAD and GSK3B by phosphorylation.
FOXO3 induces expression of FASLG.
NFKBIB group dissociates from NFKB1/RELA.
RPS6KA5 activates ATF4 by phosphorylation.
KIDINS220 binds CRK/CRKL.
SH2B1/SH2B3 binds GRB2.
GRB2 binds SOS1/SOS2 and PTPN11/109273906 [PTPN11].
PTPN11/109273906 [PTPN11] binds PIK3R2 group.
SOS1/SOS2 activates HRAS/KRAS/NRAS.
SH2B2 binds GRB2.
IRS1 activates PIK3R2 group.
SHC1 group binds GAB1 and GRB2.
GAB1 binds PIK3R2 group.
PLCG1/PLCG2 activates PRKCD via Diacylglycerol.
PLCG1/PLCG2 activates CALM2 group (CALM2, CALM3, CALML4, CALML6, CALM1, 109257442 [CALM], 109262226 [CALM], 109273783 [CALM], 109273784 [CALM], 109273854 [CALM]) via Calcium cation.
CALM2 group activates CAMK2D group (CAMK2D, CAMK2G, CAMK2B, CAMK2A, CAMK4).
CAMK2D group indirectly activates ATF4.
PRKCD activates MAP2K1/MAP2K2.
NGFR binds ARHGDIG/ARHGDIB/ARHGDIA, PRDM4, MAGED1, TRAF6, ZNF274, RIPK2, IRAK1 group (IRAK1, IRAK2, IRAK3, IRAK4) and SORT1.
NGFR inhibits RHOA.
NGFR activates CDC42, RAC1 and BEX3.
NGFR inhibits PIK3R2 group via N-Acylsphingosine.
ARHGDIG/ARHGDIB/ARHGDIA activates RHOA.
TRAF6 ubiquitinates ZNF274.
TRAF6 activates MAPK8/MAPK10/MAPK9.
MAPK8/MAPK10/MAPK9 activates JUN and TP53.
TP53 activates BAX/109253093 [BAX]/109253096 [BAX].
BEX3 binds YWHAE.
RAC1 activates MAP3K1 and MAP3K5.
MAP3K5 activates MAP2K7.
MAP2K7 activates MAPK8/MAPK10/MAPK9.
MAP3K1 activates MAP2K7.
CDC42 activates MAP3K1 and MAP3K5.
BDNF activates NTRK2 and NGFR by binding.
NTRK2 activates SH2B2, SH2B1/SH2B3, SHC1 group and IRS1 by phosphorylation.
NTRK2 binds GRB2, ABL1 and MATK.
NTRK2 activates PLCG1/PLCG2.
NTF4 activates NTRK2 and NGFR by binding.
NTF3 activates NTRK1, NTRK2, NTRK3 and NGFR by binding.
NTRK3 activates SH2B2, SH2B1/SH2B3, SHC1 group and IRS1 by phosphorylation.
NTRK3 binds GRB2, ABL1 and MATK.
NTRK3 activates PLCG1/PLCG2.
TP73 inhibits TP53.
The complex of IRAK1 group + TRAF6 indirectly activates IKBKB.
IKBKB phosphorylates NFKBIB group.

Genes
PIK3CB (109259912): phosphatidylinositol 4,5-bisphosphate 3-kinase catalytic subunit beta isoform [K00922; EC 2.7.1.153]
PIK3CD (109274075): phosphatidylinositol 4,5-bisphosphate 3-kinase catalytic subunit delta isoform isoform X1 [K00922; EC 2.7.1.153]
PIK3CA (109275159): phosphatidylinositol 4,5-bisphosphate 3-kinase catalytic subunit alpha isoform [K00922; EC 2.7.1.153]
PLCG1 (109272437): 1-phosphatidylinositol 4,5-bisphosphate phosphodiesterase gamma-1 isoform X1 [K01116; EC 3.1.4.11]
BAD (109246663): bcl2-associated agonist of cell death [K02158]
BAX (109253092): apoptosis regulator BAX [K02159]
109253093: apoptosis regulator BAX [K02159]
109253096: apoptosis regulator BAX [K02159]
BCL2 (109275625): apoptosis regulator Bcl-2 [K02161]
CALM2 (109246761): calmodulin [K02183]
CALM3 (109253192): calmodulin isoform X1 [K02183]
109257442: calmodulin-alpha-like [K02183]
109262226: calmodulin-like [K02183]
CALML4 (109262791): calmodulin-like protein 4 isoform X1 [K02183]
109273783: calmodulin-like protein 3 [K02183]
109273784: calmodulin-like [K02183]
109273854: calmodulin-like protein 6 [K02183]
CALML6 (109273951): calmodulin-like protein 6 isoform X1 [K02183]
CALM1 (109274449): calmodulin [K02183]
NFKB1 (109247385): nuclear factor NF-kappa-B p105 subunit isoform X1 [K02580]
NFKBIB (109256623): NF-kappa-B inhibitor beta isoform X1 [K02581]
109269589: NF-kappa-B inhibitor beta [K02581]
NGF (109272115): beta-nerve growth factor [K02582]
NGFR (109247323): tumor necrosis factor receptor superfamily member 16 [K02583]
PIK3R2 (109247606): phosphatidylinositol 3-kinase regulatory subunit beta [K02649]
PIK3R3 (109266953): phosphatidylinositol 3-kinase regulatory subunit gamma [K02649]
PIK3R1 (109275060): phosphatidylinositol 3-kinase regulatory subunit alpha isoform X1 [K02649]
HRAS (109259759): GTPase HRas [K02833]
GSK3B (109266441): glycogen synthase kinase-3 beta isoform X1 [K03083; EC 2.7.11.26]
SOS1 (109265500): son of sevenless homolog 1 isoform X1 [K03099]
SOS2 (109268505): son of sevenless homolog 2 isoform X1 [K03099]
TRAF6 (109279193): TNF receptor-associated factor 6 [K03175; EC 2.3.2.27]
NTRK1 (109256209): high affinity nerve growth factor receptor [K03176; EC 2.7.10.1]
RAP1A (109272045): ras-related protein Rap-1A isoform X1 [K04353]
BDNF (109271282): LOW QUALITY PROTEIN: brain-derived neurotrophic factor [K04355]
NTF3 (109276150): neurotrophin-3 [K04356]
NTRK2 (109251704): BDNF/NT-3 growth factors receptor isoform X1 [K04360; EC 2.7.10.1]
GRB2 (109276940): growth factor receptor-bound protein 2 [K04364]
BRAF (109269114): serine/threonine-protein kinase B-raf isoform X1 [K04365; EC 2.7.11.1]
RAF1 (109257492): RAF proto-oncogene serine/threonine-protein kinase isoform X1 [K04366; EC 2.7.11.1]
MAP2K1 (109262816): dual specificity mitogen-activated protein kinase kinase 1 isoform X1 [K04368; EC 2.7.12.2]
MAP2K2 (109255967): dual specificity mitogen-activated protein kinase kinase 2 isoform X1 [K04369; EC 2.7.12.2]
MAPK1 (109259699): mitogen-activated protein kinase 1 [K04371; EC 2.7.11.24]
MAPK3 (109261343): mitogen-activated protein kinase 3 [K04371; EC 2.7.11.24]
RPS6KA2 (109245416): ribosomal protein S6 kinase alpha-2 isoform X1 [K04373; EC 2.7.11.1]
RPS6KA6 (109255071): ribosomal protein S6 kinase alpha-6 isoform X1 [K04373; EC 2.7.11.1]
RPS6KA3 (109256386): ribosomal protein S6 kinase alpha-3 isoform X1 [K04373; EC 2.7.11.1]
RPS6KA1 (109256781): ribosomal protein S6 kinase alpha-1 isoform X1 [K04373; EC 2.7.11.1]
ATF4 (109265586): cyclic AMP-dependent transcription factor ATF-4 [K04374]
FASLG (109252525): tumor necrosis factor ligand superfamily member 6 [K04389]
RAC1 (109251192): ras-related C3 botulinum toxin substrate 1 isoform X1 [K04392]
CDC42 (109274276): cell division control protein 42 homolog [K04393]
MAP3K1 (109246346): mitogen-activated protein kinase kinase kinase 1 isoform X1 [K04416; EC 2.7.11.25]
MAP3K3 (109277107): mitogen-activated protein kinase kinase kinase 3 isoform X1 [K04421; EC 2.7.11.25]
MAP3K5 (109249879): mitogen-activated protein kinase kinase kinase 5 isoform X1 [K04426; EC 2.7.11.25]
MAP2K7 (109254200): dual specificity mitogen-activated protein kinase kinase 7 isoform X1 [K04431; EC 2.7.12.2]
CRK (109255155): adapter molecule crk isoform X1 [K04438]
CRKL (109259695): crk-like protein [K04438]
MAPK8 (109264550): mitogen-activated protein kinase 8 isoform X1 [K04440; EC 2.7.11.24]
MAPK10 (109276314): mitogen-activated protein kinase 10 isoform X1 [K04440; EC 2.7.11.24]
MAPK9 (109278973): mitogen-activated protein kinase 9 isoform X1 [K04440; EC 2.7.11.24]
MAPK11 (109265257): LOW QUALITY PROTEIN: mitogen-activated protein kinase 11 [K04441; EC 2.7.11.24]
MAPK12 (109265767): mitogen-activated protein kinase 12 isoform X1 [K04441; EC 2.7.11.24]
MAPK14 (109271512): mitogen-activated protein kinase 14 isoform X1 [K04441; EC 2.7.11.24]
MAPK13 (109271515): mitogen-activated protein kinase 13 isoform X1 [K04441; EC 2.7.11.24]
MAPKAPK2 (109250406): MAP kinase-activated protein kinase 2 [K04443; EC 2.7.11.1]
RPS6KA5 (109274454): ribosomal protein S6 kinase alpha-5 isoform X1 [K04445; EC 2.7.11.1]
JUN (109266785): transcription factor AP-1 [K04448]
TP53 (109245932): cellular tumor antigen p53 [K04451]
AKT3 (109251379): RAC-gamma serine/threonine-protein kinase isoform X1 [K04456; EC 2.7.11.1]
AKT2 (109256570): RAC-beta serine/threonine-protein kinase [K04456; EC 2.7.11.1]
AKT1 (109257810): RAC-alpha serine/threonine-protein kinase isoform X1 [K04456; EC 2.7.11.1]
MAP2K5 (109262794): dual specificity mitogen-activated protein kinase kinase 5 isoform X1 [K04463; EC 2.7.12.2]
MAPK7 (109245794): mitogen-activated protein kinase 7 [K04464; EC 2.7.11.24]
PSEN1 (109253789): presenilin-1 isoform X1 [K04505; EC 3.4.23.-]
RHOA (109247805): transforming protein RhoA [K04513]
CAMK2D (109248360): calcium/calmodulin-dependent protein kinase type II subunit delta isoform X1 [K04515; EC 2.7.11.17]
CAMK2G (109264424): calcium/calmodulin-dependent protein kinase type II subunit gamma isoform X1 [K04515; EC 2.7.11.17]
CAMK2B (109267916): calcium/calmodulin-dependent protein kinase type II subunit beta isoform X1 [K04515; EC 2.7.11.17]
CAMK2A (109275954): calcium/calmodulin-dependent protein kinase type II subunit alpha isoform X1 [K04515; EC 2.7.11.17]
PSEN2 (109250950): presenilin 2 [K04522; EC 3.4.23.-]
IRAK1 (109259848): LOW QUALITY PROTEIN: interleukin-1 receptor-associated kinase 1 [K04730; EC 2.7.11.1]
IRAK2 (109254367): interleukin-1 receptor-associated kinase-like 2 isoform X1 [K04731; EC 2.7.11.1]
IRAK3 (109270267): interleukin-1 receptor-associated kinase 3 [K04732; EC 2.7.11.1]
IRAK4 (109248991): interleukin-1 receptor-associated kinase 4 [K04733; EC 2.7.11.1]
NFKBIA (109253320): NF-kappa-B inhibitor alpha [K04734]
RELA (109246747): transcription factor p65 isoform X1 [K04735]
NTRK3 (109273406): NT-3 growth factor receptor isoform X1 [K05101; EC 2.7.10.1]
PLCG2 (109245637): 1-phosphatidylinositol 4,5-bisphosphate phosphodiesterase gamma-2 [K05859; EC 3.1.4.11]
CAMK4 (109267609): calcium/calmodulin-dependent protein kinase type IV isoform X1 [K05869; EC 2.7.11.17]
NFKBIE (109271393): NF-kappa-B inhibitor epsilon [K05872]
PRKCD (109247926): protein kinase C delta type [K06068; EC 2.7.11.13]
PDPK1 (109278175): 3-phosphoinositide-dependent protein kinase 1 isoform X1 [K06276; EC 2.7.11.1]
RAPGEF1 (109249998): rap guanine nucleotide exchange factor 1 [K06277]
SHC1 (109256269): SHC-transforming protein 1 isoform X1 [K06279]
ABL1 (109250012): tyrosine-protein kinase ABL1 [K06619; EC 2.7.10.2]
YWHAE (109255159): 14-3-3 protein epsilon isoform X1 [K06630]
SH2B2 (109250551): SH2B adapter protein 2 isoform X1 [K07193]
IKBKB (109262264): inhibitor of nuclear factor kappa-B kinase subunit beta isoform X1 [K07209; EC 2.7.11.10]
109273906: tyrosine-protein phosphatase non-receptor type 11 [K07293; EC 3.1.3.48]
PTPN11 (109277629): tyrosine-protein phosphatase non-receptor type 11 [K07293; EC 3.1.3.48]
KRAS (109268745): GTPase KRas isoform X1 [K07827]
NRAS (109272105): GTPase NRas [K07828]
109259557: Ras-related protein Rap-1B [K07836]
RAP1B (109270479): ras-related protein Rap-1b [K07836]
RIPK2 (109269456): receptor-interacting serine/threonine-protein kinase 2 [K08846; EC 2.7.11.1]
MATK (109255975): megakaryocyte-associated tyrosine-protein kinase isoform X1 [K08888; EC 2.7.10.2]
FOXO3 (109263506): forkhead box protein O3 [K09408]
GAB1 (109249832): GRB2-associated-binding protein 1 [K09593]
TP73 (109273994): tumor protein p73 [K10148]
SORT1 (109271987): sortilin isoform X1 [K12388]
NTF4 (109253087): neurotrophin-4 [K12457]
ZNF274 (109260427): zinc finger protein 274 [K12458]
SH2B1 (109256499): SH2B adaptor protein 1/3 [K12459]
SH2B3 (109277648): SH2B adaptor protein 1/3 [K12459]
KIDINS220 (109268924): ankyrin repeat-rich membrane spanning protein [K12460]
FRS2 (109270492): fibroblast growth factor receptor substrate 2 [K12461]
ARHGDIG (109259645): Rho GDP-dissociation inhibitor [K12462]
ARHGDIB (109268657): Rho GDP-dissociation inhibitor [K12462]
ARHGDIA (109276772): Rho GDP-dissociation inhibitor [K12462]
PRDM4 (109265470): PR domain zinc finger protein 4 [K12463; EC 2.1.1.-]
MAGED1 (109261039): melanoma-associated antigen D1 [K12464]
BEX3 (109256463): protein BEX3 [K12465]
IRS1 (109264970): insulin receptor substrate 1 [K16172]
SHC2 (109257730): SHC-transforming protein 2 isoform X1 [K17447]
SHC3 (109275536): SHC-transforming protein 3 isoform X1 [K17448]
SHC4 (109263016): SHC-transforming protein 4 [K17449]
